Pathway: Mycolic acid biosynthesis - Lactobacillus helveticus CNRZ32
KEGG pathway lhv00074
Organism: Lactobacillus helveticus CNRZ32 (Prokaryotes > Bacteria > Bacilli > Lactobacillus)
Derived from the reference map by orthology, which does not show that the pathway is active here.
Class: Metabolism > Lipid metabolism

Reactions
Malonyl-CoA + Acyl-carrier protein => Malonyl-[acyl-carrier protein]. Malonyl-CoA + Acyl-carrier protein <=> CoA + Malonyl-[acyl-carrier protein] (R01626, EC 2.3.1.39). Catalysed by [acyl-carrier-protein] S-malonyltransferase: fabD (lhe_0285).
Apo-[acyl-carrier protein] => Acyl-carrier protein. CoA + Apo-[acyl-carrier protein] <=> Adenosine 3',5'-bisphosphate + Acyl-carrier protein (R01625, EC 2.7.8.7). Catalysed by holo-[acyl-carrier protein] synthase: lhe_1817.
